# Inositol phosphate metabolism - Brachybacterium ginsengisoli
KEGG pathway bgg00562
Organism: Brachybacterium ginsengisoli (Prokaryotes > Bacteria > Actinomycetota > Brachybacterium)
Projected from a reference pathway through KEGG orthologs, so not all of it need apply to this organism.
Class: Metabolism > Carbohydrate metabolism

[Reactions]
1D-myo-Inositol 3-phosphate => myo-Inositol. 1D-myo-Inositol 3-phosphate + H2O <=> myo-Inositol + Orthophosphate (R01187, EC 3.1.3.25). Catalysed by myo-inositol-1(or 4)-monophosphatase: CFK41_10345, CFK41_15470.
Inositol 1-phosphate => myo-Inositol. Inositol 1-phosphate + H2O <=> myo-Inositol + Orthophosphate (R01185, EC 3.1.3.25). Catalysed by myo-inositol-1(or 4)-monophosphatase: CFK41_10345, CFK41_15470.
myo-Inositol <=> 2,4,6/3,5-Pentahydroxycyclohexanone. myo-Inositol + NAD+ <=> 2,4,6/3,5-Pentahydroxycyclohexanone + NADH + H+ (R01183, EC 1.1.1.18). Catalysed by myo-inositol 2-dehydrogenase / D-chiro-inositol 1-dehydrogenase: CFK41_16905, CFK41_17190.
2,4,6/3,5-Pentahydroxycyclohexanone <=> 3D-3,5/4-Trihydroxycyclohexane-1,2-dione. 2,4,6/3,5-Pentahydroxycyclohexanone <=> 3D-3,5/4-Trihydroxycyclohexane-1,2-dione + H2O (R02782, EC 4.2.1.44). Catalysed by inosose dehydratase: CFK41_16945.
3D-3,5/4-Trihydroxycyclohexane-1,2-dione => 5-Deoxy-D-glucuronate. 3D-3,5/4-Trihydroxycyclohexane-1,2-dione + H2O <=> 5-Deoxy-D-glucuronate (R08603, EC 3.7.1.22). Catalysed by 3D-(3,5/4)-trihydroxycyclohexane-1,2-dione acylhydrolase (decyclizing): iolD (CFK41_16935).
5-Deoxy-D-glucuronate <=> 2-Deoxy-5-keto-D-gluconic acid (R08503, EC 5.3.1.30). Catalysed by 5-deoxy-glucuronate isomerase: iolB (CFK41_16910).
2-Deoxy-5-keto-D-gluconic acid => 2-Deoxy-5-keto-D-gluconic acid 6-phosphate. 2-Deoxy-5-keto-D-gluconic acid + ATP <=> 2-Deoxy-5-keto-D-gluconic acid 6-phosphate + ADP (R05661, EC 2.7.1.92). Catalysed by 5-dehydro-2-deoxygluconokinase: CFK41_16920.
3-Oxopropanoate => Acetyl-CoA. 3-Oxopropanoate + CoA + NAD+ <=> Acetyl-CoA + CO2 + NADH + H+ (R00705, EC 1.2.1.18, 1.2.1.27). Catalysed by malonate-semialdehyde dehydrogenase (acetylating) / methylmalonate-semialdehyde dehydrogenase: mmsA (CFK41_16940).
3-Oxopropanoate => Acetyl-CoA. 3-Oxopropanoate + CoA + NADP+ <=> Acetyl-CoA + CO2 + NADPH + H+ (R00706, EC 1.2.1.18). Catalysed by malonate-semialdehyde dehydrogenase (acetylating) / methylmalonate-semialdehyde dehydrogenase: mmsA.
Glycerone phosphate => D-Glyceraldehyde 3-phosphate. D-Glyceraldehyde 3-phosphate <=> Glycerone phosphate (R01015, EC 5.3.1.1). Catalysed by triosephosphate isomerase (TIM): CFK41_09215.
myo-Inositol 4-phosphate => myo-Inositol. myo-Inositol 4-phosphate + H2O <=> myo-Inositol + Orthophosphate (R01186, EC 3.1.3.25). Catalysed by myo-inositol-1(or 4)-monophosphatase: CFK41_10345, CFK41_15470.
1D-chiro-Inositol <=> 1-Keto-D-chiro-inositol. 1D-chiro-Inositol + NAD+ <=> 1-Keto-D-chiro-inositol + NADH + H+ (R09951, EC 1.1.1.369). Catalysed by myo-inositol 2-dehydrogenase / D-chiro-inositol 1-dehydrogenase: CFK41_16905, CFK41_17190.
